PWY-8254 in Minicystis rosea
Subsystem of Minicystis-rosea (paromita98/RECONSTRUCTION-OF-GENOME-SCALE-METABOLIC-MODEL), a genome-scale metabolic model of Minicystis rosea. It holds 9 reactions.

- NAD + Cholate -> H+ + NADH + 3alpha,12alpha-Dihydroxy-7-oxo-5beta-cholanate in the cytosol. 3alpha,7alpha,12alpha-Trihydroxy-5beta-cholanate:NAD+ 7-oxidoreductase (EC 1.1.1.159), no gene assigned.
- H+ + NADPH + 3alpha,12alpha-Dihydroxy-7-oxo-5beta-cholanate <-> NADP + Ursocholate in the cytosol. 7beta-hydroxysteroid dehydrogenase (EC 1.1.1.201), no gene assigned.
- NADP + 7beta-Hydroxysteroid <-> H+ + NADPH + 7-Oxosteroid in the cytosol. 7beta-Hydroxysteroid:NADP+ 7-oxidoreductase (EC 1.1.1.201), no gene assigned.
- NAD + Chenodiol -> H+ + NADH + (3alpha,5beta)-3-hydroxy-7-oxocholan-24-oate in the cytosol. chenodeoxycholate dehydrogenase chenodeoxycholate dehydrogenase (EC 1.1.1.159), no gene assigned.
- H+ + NADPH + (3alpha,5beta)-3-hydroxy-7-oxocholan-24-oate -> NADP + Ursodiol in the cytosol. 7-hydroxysteroid dehydrogenase (EC 1.1.1.201), no gene assigned.
- NAD [cytosol] + Cholate [extracellular space] -> H+ [cytosol] + NADH [cytosol] + 3alpha,12alpha-Dihydroxy-7-oxo-5beta-cholanate [extracellular space]. 7-alpha hydroxysteroid dehydrogenase, NAD+ dependent, cholate specific (EC 1.1.1.159), no gene assigned.
- H+ [cytosol] + NADH [cytosol] + 3alpha,12alpha-Dihydroxy-7-oxo-5beta-cholanate [extracellular space] <-> NAD [cytosol] + Ursocholate [extracellular space]. 7-beta hydroxysteroid dehydrogenase, NAD+ dependent, ursocholate specific (EC 1.1.1.201), no gene assigned.
- NAD [cytosol] + Chenodiol [extracellular space] -> H+ [cytosol] + NADH [cytosol] + (3alpha,5beta)-3-hydroxy-7-oxocholan-24-oate [extracellular space]. 7-alpha hydroxysteroid dehydrogenase, NAD+ dependent (EC 1.1.1.159), no gene assigned.
- H+ [cytosol] + NADH [cytosol] + (3alpha,5beta)-3-hydroxy-7-oxocholan-24-oate [extracellular space] -> NAD [cytosol] + Ursodiol [extracellular space]. 7-beta hydroxysteroid dehydrogenase, NAD+ dependent (EC 1.1.1.201), no gene assigned.